AMP biosynthesis via salvage pathway in Alkaliphilus metalliredigens QYMF

Class: Purine metabolism. Proteins placed by automatic annotation (unreviewed entries).

Sub-pathway: AMP from ADP
Step 1 of 1: adenylate kinase (EC 2.7.4.3). Genes: adk (Amet_4457, A6TWG1)
  AMP + ATP = 2 ADP [RHEA:12973]
